AMP biosynthesis via salvage pathway in Aquimarina atlantica

Class: Purine metabolism. Proteins placed by automatic annotation (unreviewed entries).

Sub-pathway: AMP from ADP
Step 1 of 1: adenylate kinase (EC 2.7.4.3). Genes: adk (ATO12_20955, A0A023BS39), adk (ATO12_17835, A0A023BV28)
  AMP + ATP = 2 ADP [RHEA:12973]

Sub-pathway: AMP from adenine
Step 1 of 1: adenine phosphoribosyltransferase (EC 2.4.2.7). Genes: apt (ATO12_21525, A0A023BRV2)
  AMP + diphosphate = 5-phospho-alpha-D-ribose 1-diphosphate + adenine [RHEA:16609]
